Organism: Solanum tuberosum
Source: MapMan bin assignment (Mercator4 v7, UniTato)

Genes assigned to this bin (2):
- Soltu.DM.01G045550
- Soltu.DM.01G045580

MapMan bin: 19 > 1 > 3 > 1
Identifier: 19.1.3.1
Parent bin: Protein homeostasis > protein quality control > mitochondrial Hsp70 chaperone system
